One subsystem of EMBL GEMs Maritalea myrionectae DSM 19524, a genome-scale metabolic model of Maritalea myrionectae DSM 19524: 3 reactions and 2 genes.
The model file names no subsystems; reactions are grouped by the subsystem or pathway that their identifiers have in BiGG, VMH, KEGG or MetaCyc, so a group may be only a fragment of its pathway.

reaction | equation | compartment | EC | gene rule | PMID
Choline dehydrogenase | Choline + NAD+ => Betaine aldehyde + H+ + NADH | cytosol | 1.1.1.1 | WP_027834064.1 | -
D amino acid oxidase | D-Alanine + H2O + O2 => Hydrogen peroxide + Ammonium + Pyruvate | cytosol | 1.4.3.3 | WP_036220992.1 | -
G glutamyltransferase | L-Alanine + Reduced glutathione => Cys-Gly + 5 L Glutamyl L alanine | cytosol | 2.3.2.2 | - | -

Subsystem: Other Amino Acid Metabolism